A KEGG organism pathway
Organism: Brenneria izadpanahii (Prokaryotes > Bacteria > Enterobacteria > Brenneria)
Genes are placed on KEGG's reference pathway by orthology. The organism may not use every step.

Reactions
- L-Tyrosine => L-Tyrosyl-tRNA(Tyr). ATP + L-Tyrosine + tRNA(Tyr) <=> AMP + Diphosphate + L-Tyrosyl-tRNA(Tyr) (R02918, EC 6.1.1.1). Catalysed by tyrosyl-tRNA synthetase: tyrS (HC231_12110).
- L-Alanine => L-Alanyl-tRNA. ATP + L-Alanine + tRNA(Ala) <=> AMP + Diphosphate + L-Alanyl-tRNA (R03038, EC 6.1.1.7). Catalysed by alanyl-tRNA synthetase: alaS (HC231_05190).
- L-Arginine => L-Arginyl-tRNA(Arg). ATP + L-Arginine + tRNA(Arg) <=> AMP + Diphosphate + L-Arginyl-tRNA(Arg) (R03646, EC 6.1.1.19). Catalysed by arginyl-tRNA synthetase: argS (HC231_09560).
- L-Asparagine => L-Asparaginyl-tRNA(Asn). ATP + L-Asparagine + tRNA(Asn) <=> AMP + Diphosphate + L-Asparaginyl-tRNA(Asn) (R03648, EC 6.1.1.22). Catalysed by asparaginyl-tRNA synthetase: asnS (HC231_09450).
- L-Asparaginyl-tRNA(Asn) => L-Aspartyl-tRNA(Asn). L-Asparaginyl-tRNA(Asn) + L-Glutamate + Orthophosphate + ADP <=> L-Aspartyl-tRNA(Asn) + L-Glutamine + ATP + H2O (R04212, EC 6.3.5.6). Catalysed by aspartyl-tRNA(Asn)/glutamyl-tRNA(Gln) amidotransferase subunit A: HC231_17120.
- L-Cysteine => L-Cysteinyl-tRNA(Cys). ATP + L-Cysteine + tRNA(Cys) <=> AMP + Diphosphate + L-Cysteinyl-tRNA(Cys) (R03650, EC 6.1.1.16). Catalysed by cysteinyl-tRNA synthetase: cysS (HC231_06750).
- L-Glutamine => Glutaminyl-tRNA. ATP + L-Glutamine + tRNA(Gln) <=> AMP + Diphosphate + Glutaminyl-tRNA (R03652, EC 6.1.1.18). Catalysed by glutaminyl-tRNA synthetase: glnS (HC231_16670).
- Glutaminyl-tRNA => L-Glutamyl-tRNA(Gln). Glutaminyl-tRNA + L-Glutamate + Orthophosphate + ADP <=> L-Glutamyl-tRNA(Gln) + L-Glutamine + ATP + H2O (R03905, EC 6.3.5.7). Catalysed by aspartyl-tRNA(Asn)/glutamyl-tRNA(Gln) amidotransferase subunit A: HC231_17120.
- Glycine => Glycyl-tRNA(Gly). ATP + Glycine + tRNA(Gly) <=> AMP + Diphosphate + Glycyl-tRNA(Gly) (R03654, EC 6.1.1.14). Catalysed by glycyl-tRNA synthetase alpha chain: glyQ (HC231_00405); glycyl-tRNA synthetase beta chain: glyS (HC231_00410).
- L-Histidine => L-Histidyl-tRNA(His). ATP + L-Histidine + tRNA(His) <=> AMP + Diphosphate + L-Histidyl-tRNA(His) (R03655, EC 6.1.1.21). Catalysed by histidyl-tRNA synthetase: hisS (HC231_06060).
- L-Isoleucine => L-Isoleucyl-tRNA(Ile). ATP + L-Isoleucine + tRNA(Ile) <=> AMP + Diphosphate + L-Isoleucyl-tRNA(Ile) (R03656, EC 6.1.1.5). Catalysed by isoleucyl-tRNA synthetase: ileS (HC231_03260).
- L-Leucine => L-Leucyl-tRNA. ATP + L-Leucine + tRNA(Leu) <=> AMP + Diphosphate + L-Leucyl-tRNA (R03657, EC 6.1.1.4). Catalysed by leucyl-tRNA synthetase: leuS (HC231_16785).
- L-Lysine => L-Lysyl-tRNA. ATP + L-Lysine + tRNA(Lys) <=> AMP + Diphosphate + L-Lysyl-tRNA (R03658, EC 6.1.1.6). Catalysed by lysyl-tRNA synthetase, class II: lysS (HC231_19865).
- L-Methionine => L-Methionyl-tRNA. ATP + L-Methionine + tRNA(Met) <=> AMP + Diphosphate + L-Methionyl-tRNA (R03659, EC 6.1.1.10). Catalysed by methionyl-tRNA synthetase: metG (HC231_16315).
- L-Phenylalanine => L-Phenylalanyl-tRNA(Phe). ATP + L-Phenylalanine + tRNA(Phe) <=> AMP + Diphosphate + L-Phenylalanyl-tRNA(Phe) (R03660, EC 6.1.1.20). Catalysed by phenylalanyl-tRNA synthetase alpha chain: pheS (HC231_10205); phenylalanyl-tRNA synthetase beta chain: pheT (HC231_10210).
- L-Proline => L-Prolyl-tRNA(Pro). ATP + L-Proline + tRNA(Pro) <=> AMP + Diphosphate + L-Prolyl-tRNA(Pro) (R03661, EC 6.1.1.15). Catalysed by prolyl-tRNA synthetase: proS (HC231_04665).
- L-Serine => L-Seryl-tRNA(Ser). ATP + L-Serine + tRNA(Ser) <=> AMP + Diphosphate + L-Seryl-tRNA(Ser) (R03662, EC 6.1.1.11). Catalysed by seryl-tRNA synthetase: serS (HC231_09185).
- L-Tryptophan => L-Tryptophanyl-tRNA(Trp). ATP + L-Tryptophan + tRNA(Trp) <=> AMP + Diphosphate + L-Tryptophanyl-tRNA(Trp) (R03664, EC 6.1.1.2). Catalysed by tryptophanyl-tRNA synthetase: trpS (HC231_02005).
- L-Valine => L-Valyl-tRNA(Val). ATP + L-Valine + tRNA(Val) <=> AMP + Diphosphate + L-Valyl-tRNA(Val) (R03665, EC 6.1.1.9). Catalysed by valyl-tRNA synthetase: HC231_21440.
- L-Aspartate => L-Aspartyl-tRNA(Asp). tRNA(Asp) + L-Aspartate + ATP <=> L-Aspartyl-tRNA(Asp) + Diphosphate + AMP (R05577, EC 6.1.1.12). Catalysed by aspartyl-tRNA synthetase: aspS (HC231_09605).
- L-Glutamate => L-Glutamyl-tRNA(Glu). tRNA(Glu) + L-Glutamate + ATP <=> L-Glutamyl-tRNA(Glu) + Diphosphate + AMP (R05578, EC 6.1.1.17). Catalysed by glutamyl-tRNA synthetase: gltX (HC231_05660).
- L-Serine => L-Seryl-tRNA(Sec). ATP + L-Serine + tRNA(Sec) <=> AMP + Diphosphate + L-Seryl-tRNA(Sec) (R08218, EC 6.1.1.11). Catalysed by seryl-tRNA synthetase: serS.
- L-Seryl-tRNA(Sec) => L-Selenocysteinyl-tRNA(Sec). L-Seryl-tRNA(Sec) + Selenophosphoric acid <=> L-Selenocysteinyl-tRNA(Sec) + Orthophosphate (R08219, EC 2.9.1.1). Catalysed by L-seryl-tRNA(Ser) seleniumtransferase: HC231_00540.

Other genes on the map
- HC231_05665: tRNA-Ala [K14218]
- HC231_05670: tRNA-Ala [K14218]
- HC231_05330: tRNA-Ala [K14218]
- HC231_22275: tRNA-Ala [K14218]
- HC231_22475: tRNA-Ala [K14218]
- HC231_05205: tRNA-Arg [K14219]
- HC231_01335: tRNA-Arg [K14219]
- HC231_05210: tRNA-Arg [K14219]
- HC231_05215: tRNA-Arg [K14219]
- HC231_06935: tRNA-Arg [K14219]
- HC231_06805: tRNA-Arg [K14219]
- HC231_08370: tRNA-Asn [K14220]
- HC231_14460: tRNA-Asn [K14220]
- HC231_15265: tRNA-Asn [K14220]
- HC231_01155: tRNA-Asp [K14221]
- HC231_05345: tRNA-Asp [K14221]
- HC231_05380: tRNA-Asp [K14221]
- HC231_08420: tRNA-Cys [K14222]
- HC231_16725: tRNA-Gln [K14223]
- HC231_16710: tRNA-Gln [K14223]
- HC231_16715: tRNA-Gln [K14223]
- HC231_01140: tRNA-Glu [K14224]
- HC231_02425: tRNA-Glu [K14224]
- HC231_04705: tRNA-Glu [K14224]
- HC231_23325: tRNA-Glu [K14224]
- HC231_02590: tRNA-Gly [K14225]
- HC231_19850: tRNA-Gly [K14225]
- HC231_02695: tRNA-Gly [K14225]
- HC231_02830: tRNA-Gly [K14225]
- HC231_08415: tRNA-Gly [K14225]
- HC231_22430: tRNA-Gly [K14225]
- HC231_01340: tRNA-His [K14226]
- HC231_05325: tRNA-Ile [K14227]
- HC231_22280: tRNA-Ile [K14227]
- HC231_22480: tRNA-Ile [K14227]
- HC231_20305: tRNA-Leu [K14228]
- HC231_08425: tRNA-Leu [K14228]
- HC231_16705: tRNA-Leu [K14228]
- HC231_01345: tRNA-Leu [K14228]
- HC231_20015: tRNA-Leu [K14228]
- HC231_20020: tRNA-Leu [K14228]
- HC231_20025: tRNA-Leu [K14228]
- HC231_21465: tRNA-Leu [K14228]
- HC231_05640: tRNA-Lys [K14229]
- HC231_08390: tRNA-Lys [K14229]
- HC231_16445: tRNA-Lys [K14229]
- HC231_16450: tRNA-Lys [K14229]
- HC231_16700: tRNA-Met [K14230]
- HC231_16720: tRNA-Met [K14230]
- HC231_18020: tRNA-Met [K14230]
- HC231_18025: tRNA-Met [K14230]
- HC231_20245: tRNA-Met [K14230]
- HC231_20425: tRNA-Ile [K14230]
- HC231_18210: tRNA-Phe [K14231]
- HC231_20835: tRNA-Phe [K14231]
- HC231_23160: tRNA-Pro [K14232]
- HC231_13805: tRNA-Pro [K14232]
- HC231_01350: tRNA-Pro [K14232]
- HC231_09510: tRNA-Ser [K14233]
- HC231_05200: tRNA-Ser [K14233]
- HC231_13785: tRNA-Ser [K14233]
- HC231_14450: tRNA-Ser [K14233]
- HC231_13690: tRNA-Ser [K14233]
- HC231_22425: tRNA-Thr [K14234]
- HC231_22440: tRNA-Thr [K14234]
- HC231_05040: tRNA-Thr [K14234]
- HC231_04720: tRNA-Thr [K14234]
- HC231_01160: tRNA-Trp [K14235]
- HC231_10645: tRNA-Tyr [K14236]
- HC231_22435: tRNA-Tyr [K14236]
- HC231_05645: tRNA-Val [K14237]
- HC231_12890: tRNA-Val [K14237]
- HC231_12195: tRNA-Val [K14237]
- HC231_05650: tRNA-Val [K14237]
- HC231_05655: tRNA-Val [K14237]

Name of this pathway: Aminoacyl-tRNA biosynthesis - Brenneria izadpanahii
KEGG pathway biz00970
Class: Genetic Information Processing > Translation
